Organism: Gossypium hirsutum
Source: MapMan bin assignment (PLAZA 5.0)

Genes assigned to this bin (4):
Gohir.A07G199000, Gohir.A08G195500, Gohir.D07G205500, Gohir.D08G212800

MapMan bin: Chromatin organisation > nucleosome remodeling > ISWI chromatin remodeling complexes > ISWI-CRA complex > component FHA
Identifier: 12.4.2.3.3
Parent bin: Chromatin organisation > nucleosome remodeling > ISWI chromatin remodeling complexes > ISWI-CRA complex
